One subsystem of 16bestgem Saccharina latissima FEMALE, a genome-scale metabolic model of Saccharina latissima: 6 reactions and 27 genes.

reaction | equation | compartment | EC | gene rule | PMID
RXN-21730 | D-sedoheptulose 7-phosphate + diphosphate ⇌ D-sedoheptulose 1,7-bisphosphate + phosphate + H+ | cytosol | - | (S_latissima_F_contig827_16132_1) or (S_latissima_F_contig1251_1919_1 and S_latissima_F_contig448_11890_1) | -
Sedoheptulose 1,7-bisphosphate D-glyceraldehyde-3-phosphate-lyase | D-sedoheptulose 1,7-bisphosphate ⇌ glycerone phosphate + D-erythrose 4-phosphate | cytosol | - | (S_latissima_F_contig1314_2396_1) or (S_latissima_F_contig849_16365_1) or (S_latissima_F_contig1816_5121_1) or (S_latissima_F_contig1931_5635_1) or (S_latissima_F_contig845_16328_1) or (S_latissima_F_contig233_7257_1) or (S_latissima_F_contig1022_201_1) or (S_latissima_F_contig1303_2305_1) or (S_latissima_F_contig504_12655_1) or (S_latissima_F_contig1303_2305_1 and S_latissima_F_contig1303_2304_1) or (S_latissima_F_contig504_12655_1 and S_latissima_F_contig1022_201_1) or (S_latissima_F_contig826_16117_1) or (S_latissima_F_contig1303_2304_1) or (S_latissima_F_contig1303_2306_1) | -
D-Fructose 6-phosphate:D-glyceraldehyde-3-phosphate glycolaldehyde transferase | D-erythrose 4-phosphate + D-xylulose 5-phosphate ⇌ β-D-fructofuranose 6-phosphate + D-glyceraldehyde 3-phosphate | cytosol | - | (S_latissima_F_contig281_8764_1) or (S_latissima_F_contig281_8748_1) or (S_latissima_F_contig309_9463_1) or (S_latissima_F_contig281_8764_1 and S_latissima_F_contig281_8765_1) or (S_latissima_F_contig598_13751_1) | -
Sedoheptulose-7-phosphate:D-glyceraldehyde-3-phosphate | D-sedoheptulose 7-phosphate + D-glyceraldehyde 3-phosphate ⇌ D-ribose 5-phosphate + D-xylulose 5-phosphate | cytosol | - | (S_latissima_F_contig281_8748_1) or (S_latissima_F_contig281_8764_1) or (S_latissima_F_contig309_9463_1) or (S_latissima_F_contig281_8764_1 and S_latissima_F_contig281_8765_1) or (S_latissima_F_contig598_13751_1) | -
D-Ribose-5-phosphate ketol-isomerase | D-ribose 5-phosphate ⇌ D-ribulose 5-phosphate | cytosol | - | (S_latissima_F_contig268_8345_1) or (S_latissima_F_contig850_16392_1) or (S_latissima_F_contig440_11779_1) or (S_latissima_F_contig800_15894_1) or (S_latissima_F_contig268_8345_1 and S_latissima_F_contig800_15894_1) | -
D-Ribulose-5-phosphate 3-epimerase | D-ribulose 5-phosphate ⇌ D-xylulose 5-phosphate | cytosol | - | (S_latissima_F_contig373_10663_1) or (S_latissima_F_contig331_9958_1) or (S_latissima_F_contig146_3345_1) or (S_latissima_F_contig331_9958_1 and S_latissima_F_contig373_10663_1) | -

Genes: S_latissima_F_contig281_8748_1, S_latissima_F_contig281_8764_1, S_latissima_F_contig309_9463_1, S_latissima_F_contig281_8765_1, S_latissima_F_contig598_13751_1, S_latissima_F_contig268_8345_1, S_latissima_F_contig850_16392_1, S_latissima_F_contig440_11779_1, S_latissima_F_contig800_15894_1, S_latissima_F_contig373_10663_1, S_latissima_F_contig331_9958_1, S_latissima_F_contig146_3345_1, S_latissima_F_contig827_16132_1, S_latissima_F_contig1251_1919_1, S_latissima_F_contig448_11890_1, S_latissima_F_contig1314_2396_1, S_latissima_F_contig849_16365_1, S_latissima_F_contig1816_5121_1, S_latissima_F_contig1931_5635_1, S_latissima_F_contig845_16328_1, S_latissima_F_contig233_7257_1, S_latissima_F_contig1022_201_1, S_latissima_F_contig1303_2305_1, S_latissima_F_contig504_12655_1, S_latissima_F_contig1303_2304_1, S_latissima_F_contig826_16117_1, S_latissima_F_contig1303_2306_1

Subsystem: pentose phosphate pathway (non-oxidative branch) II